Organism: Verrucosispora sioxanthis. Proteins placed by automatic annotation (unreviewed entries).

Sub-pathway: L-histidine from 5-phospho-alpha-D-ribose 1-diphosphate
Step 1 of 9: ATP phosphoribosyltransferase (EC 2.4.2.17). Genes: hisG (ENC19_00190, A0A6M1L1S6)
  1-(5-phospho-beta-D-ribosyl)-ATP + diphosphate = 5-phospho-alpha-D-ribose 1-diphosphate + ATP [RHEA:18473]
Step 2 of 9: phosphoribosyl-ATP diphosphatase (EC 3.6.1.31). Genes: hisE (ENC19_00195, A0A6M1KZU6)
  1-(5-phospho-beta-D-ribosyl)-ATP + H2O = 1-(5-phospho-beta-D-ribosyl)-5'-AMP + diphosphate + H(+) [RHEA:22828]
Step 3 of 9: phosphoribosyl-AMP cyclohydrolase (EC 3.5.4.19); phosphoribosyl-ATP diphosphatase (EC 3.6.1.31). Genes: hisI (ENC19_22845, A0A6M1LAK6)
  1-(5-phospho-beta-D-ribosyl)-5'-AMP + H2O = 1-(5-phospho-beta-D-ribosyl)-5-[(5-phospho-beta-D-ribosylamino)methylideneamino]imidazole-4-carboxamide [RHEA:20049]
  1-(5-phospho-beta-D-ribosyl)-ATP + H2O = 1-(5-phospho-beta-D-ribosyl)-5'-AMP + diphosphate + H(+) [RHEA:22828]
Step 4 of 9: 1-(5-phosphoribosyl)-5-[(5-phosphoribosylamino)methylideneamino]imidazole-4-carboxamide isomerase (EC 5.3.1.16). Genes: priA (ENC19_22925, A0A6M1LAK4)
  1-(5-phospho-beta-D-ribosyl)-5-[(5-phospho-beta-D-ribosylamino)methylideneamino]imidazole-4-carboxamide = 5-[(5-phospho-1-deoxy-D-ribulos-1-ylimino)methylamino]-1-(5-phospho-beta-D-ribosyl)imidazole-4-carboxamide [RHEA:15469]
Step 5 of 9: imidazole glycerol-phosphate synthase (EC 4.3.2.10). Genes: hisF (ENC19_22915, A0A6M1LAL7)
  5-[(5-phospho-1-deoxy-D-ribulos-1-ylimino)methylamino]-1-(5-phospho-beta-D-ribosyl)imidazole-4-carboxamide + L-glutamine = D-erythro-1-(imidazol-4-yl)glycerol 3-phosphate + 5-amino-1-(5-phospho-beta-D-ribosyl)imidazole-4-carboxamide + L-glutamate + H(+) [RHEA:24793]
Step 5 of 9: imidazole glycerol-phosphate synthase (EC 4.3.2.10); glutaminase (EC 3.5.1.2). Genes: hisH (ENC19_22935, A0A6M1LAU7)
  5-[(5-phospho-1-deoxy-D-ribulos-1-ylimino)methylamino]-1-(5-phospho-beta-D-ribosyl)imidazole-4-carboxamide + L-glutamine = D-erythro-1-(imidazol-4-yl)glycerol 3-phosphate + 5-amino-1-(5-phospho-beta-D-ribosyl)imidazole-4-carboxamide + L-glutamate + H(+) [RHEA:24793]
  L-glutamine + H2O = L-glutamate + NH4(+) [RHEA:15889]
Step 6 of 9: imidazoleglycerol-phosphate dehydratase (EC 4.2.1.19). Genes: hisB (ENC19_22940, A0A6M1LAH5)
  D-erythro-1-(imidazol-4-yl)glycerol 3-phosphate = 3-(imidazol-4-yl)-2-oxopropyl phosphate + H2O [RHEA:11040]
Step 7 of 9: histidinol-phosphate transaminase (EC 2.6.1.9). Genes: hisC (ENC19_13415, A0A6M1KUA9), hisC (ENC19_22945, A0A6M1LAS7)
  L-histidinol phosphate + 2-oxoglutarate = 3-(imidazol-4-yl)-2-oxopropyl phosphate + L-glutamate [RHEA:23744]
Step 8 of 9: histidinol-phosphatase (EC 3.1.3.15). Genes: hisN (ENC19_14615, A0A6M1L0S1), ENC19_22250 (A0A6M1LA92)
  L-histidinol phosphate + H2O = L-histidinol + phosphate [RHEA:14465]
Step 9 of 9: histidinol dehydrogenase (EC 1.1.1.23). Genes: hisD (ENC19_22950, A0A6M1LAN0)
  L-histidinol + 2 NAD(+) + H2O = L-histidine + 2 NADH + 3 H(+) [RHEA:20641]

Pathway: L-histidine biosynthesis (amino-acid biosynthesis) in Verrucosispora sioxanthis.
